Organism: Plasmodium vivax. Proteins placed by automatic annotation (unreviewed entries).

Sub-pathway: D-glyceraldehyde 3-phosphate and glycerone phosphate from D-glucose
Step 4 of 4: fructose-bisphosphate aldolase (EC 4.1.2.13). Genes: A1BY86, ALDO (PVC01_120066100, Q968V9)
  beta-D-fructose 1,6-bisphosphate = D-glyceraldehyde 3-phosphate + dihydroxyacetone phosphate [RHEA:14729]

Sub-pathway: pyruvate from D-glyceraldehyde 3-phosphate
Step 1 of 5: glyceraldehyde-3-phosphate dehydrogenase (phosphorylating) (EC 1.2.1.12); glyceraldehyde-3-phosphate dehydrogenase (NAD(P)(+)) (phosphorylating) (EC 1.2.1.59). Genes: PVC01_120047800 (B0F3R9)
  D-glyceraldehyde 3-phosphate + phosphate + NAD(+) = (2R)-3-phospho-glyceroyl phosphate + NADH + H(+) [RHEA:10300]

Pathway: glycolysis (carbohydrate degradation) in Plasmodium vivax.
